Reactions with no subsystem in unclassified Roseburia (metagenomic species pangenome msp_0440) (part 2 of 3)
Subsystem of Gut microbiome atlas model msp_0440, a genome-scale metabolic model of unclassified Roseburia (metagenomic species pangenome msp_0440). It holds 538 reactions.

165. anteisoheptadecanoyl-CDPdiacylglycerol-serine O-phosphatidyltransferase, EC 2.7.8.8
   L-Serine + CDP-1,2-dianteisoheptadecanoylglycerol => CMP + H+ + Dianteisoheptadecanoylphosphatidylserine  (cytosol)

166. anteisoheptadecanoyl-CDPdiacylglycerol:sn-glycerol-3-phosphate 3-phosphatidyltransferase, EC 2.7.8.5
   Glycerol-3-phosphate + CDP-1,2-dianteisoheptadecanoylglycerol => CMP + Dianteisoheptadecanoylphosphatidylglycerophosphate  (cytosol)

167. anteisoheptadecanoyl-Phosphatidylglycerophosphate phosphohydrolase, EC 3.1.3.27
   H2O + Dianteisoheptadecanoylphosphatidylglycerophosphate => Phosphate + H+ + Dianteisoheptadecanoylphosphatidylglycerol  (cytosol)

168. anteisoheptadecanoyl-phosphatidic acid phosphatase, EC 3.1.3.4
   H2O + 1,2-dianteisoheptadecanoyl-sn-glycerol 3-phosphate => Phosphate + H+ + 1,2-Dianteisoheptadecanoyl-sn-glycerol  (cytosol)

169. anteisoheptadecanoyl-Diacylglycerol kinase, EC 2.7.1.107
   ATP + 1,2-Dianteisoheptadecanoyl-sn-glycerol => ADP + 1,2-dianteisoheptadecanoyl-sn-glycerol 3-phosphate  (cytosol)

170. isotetradecanoyl-glycerol-3-phosphate O-acyltransferase, EC 2.3.1.15
   Glycerol-3-phosphate + fa1coa => CoA + 1-isotetradecanoyl-sn-glycerol 3-phosphate  (cytosol)

171. isotetradecanoyl-1-acylglycerol-3-phosphate O-acyltransferase, EC 2.3.1.51
   fa1coa + 1-isotetradecanoyl-sn-glycerol 3-phosphate => CoA + 1,2-diisotetradecanoyl-sn-glycerol 3-phosphate  (cytosol)

172. isotetradecanoyl-phosphatidate cytidylyltransferase, EC 2.7.7.41
   CTP + 1,2-diisotetradecanoyl-sn-glycerol 3-phosphate <=> PPi + CDP-1,2-diisotetradecanoylglycerol  (cytosol)

173. isotetradecanoyl-CDPdiacylglycerol-serine O-phosphatidyltransferase, EC 2.7.8.8
   L-Serine + CDP-1,2-diisotetradecanoylglycerol => CMP + H+ + Diisotetradecanoylphosphatidylserine  (cytosol)

174. isotetradecanoyl-CDPdiacylglycerol:sn-glycerol-3-phosphate 3-phosphatidyltransferase, EC 2.7.8.5
   Glycerol-3-phosphate + CDP-1,2-diisotetradecanoylglycerol => CMP + Diisotetradecanoylphosphatidylglycerophosphate  (cytosol)

175. isotetradecanoyl-Phosphatidylglycerophosphate phosphohydrolase, EC 3.1.3.27
   H2O + Diisotetradecanoylphosphatidylglycerophosphate => Phosphate + H+ + Diisotetradecanoylphosphatidylglycerol  (cytosol)

176. isotetradecanoyl-phosphatidic acid phosphatase, EC 3.1.3.4
   H2O + 1,2-diisotetradecanoyl-sn-glycerol 3-phosphate => Phosphate + H+ + 1,2-Diisotetradecanoyl-sn-glycerol  (cytosol)

177. isotetradecanoyl-Diacylglycerol kinase, EC 2.7.1.107
   ATP + 1,2-Diisotetradecanoyl-sn-glycerol => ADP + 1,2-diisotetradecanoyl-sn-glycerol 3-phosphate  (cytosol)

178. isopentadecanoyl-glycerol-3-phosphate O-acyltransferase, EC 2.3.1.15
   Glycerol-3-phosphate + fa3coa => CoA + 1-isopentadecanoyl-sn-glycerol 3-phosphate  (cytosol)

179. isopentadecanoyl-1-acylglycerol-3-phosphate O-acyltransferase, EC 2.3.1.51
   fa3coa + 1-isopentadecanoyl-sn-glycerol 3-phosphate => CoA + 1,2-diisopentadecanoyl-sn-glycerol 3-phosphate  (cytosol)

180. isopentadecanoyl-phosphatidate cytidylyltransferase, EC 2.7.7.41
   CTP + 1,2-diisopentadecanoyl-sn-glycerol 3-phosphate <=> PPi + CDP-1,2-diisopentadecanoylglycerol  (cytosol)

181. isopentadecanoyl-CDPdiacylglycerol-serine O-phosphatidyltransferase, EC 2.7.8.8
   L-Serine + CDP-1,2-diisopentadecanoylglycerol => CMP + H+ + Diisopentadecanoylphosphatidylserine  (cytosol)

182. isopentadecanoyl-CDPdiacylglycerol:sn-glycerol-3-phosphate 3-phosphatidyltransferase, EC 2.7.8.5
   Glycerol-3-phosphate + CDP-1,2-diisopentadecanoylglycerol => CMP + Diisopentadecanoylphosphatidylglycerophosphate  (cytosol)

183. isopentadecanoyl-Phosphatidylglycerophosphate phosphohydrolase, EC 3.1.3.27
   H2O + Diisopentadecanoylphosphatidylglycerophosphate => Phosphate + H+ + Diisopentadecanoylphosphatidylglycerol  (cytosol)

184. isopentadecanoyl-phosphatidic acid phosphatase, EC 3.1.3.4
   H2O + 1,2-diisopentadecanoyl-sn-glycerol 3-phosphate => Phosphate + H+ + 1,2-Diisopentadecanoyl-sn-glycerol  (cytosol)

185. isopentadecanoyl-Diacylglycerol kinase, EC 2.7.1.107
   ATP + 1,2-Diisopentadecanoyl-sn-glycerol => ADP + 1,2-diisopentadecanoyl-sn-glycerol 3-phosphate  (cytosol)

186. anteisopentadecanoyl-glycerol-3-phosphate O-acyltransferase, EC 2.3.1.15
   Glycerol-3-phosphate + fa4coa => CoA + 1-anteisopentadecanoyl-sn-glycerol 3-phosphate  (cytosol)

187. anteisopentadecanoyl-1-acylglycerol-3-phosphate O-acyltransferase, EC 2.3.1.51
   fa4coa + 1-anteisopentadecanoyl-sn-glycerol 3-phosphate => CoA + 1,2-dianteisopentadecanoyl-sn-glycerol 3-phosphate  (cytosol)

188. anteisopentadecanoyl-phosphatidate cytidylyltransferase, EC 2.7.7.41
   CTP + 1,2-dianteisopentadecanoyl-sn-glycerol 3-phosphate <=> PPi + CDP-1,2-dianteisopentadecanoylglycerol  (cytosol)

189. anteisopentadecanoyl-CDPdiacylglycerol-serine O-phosphatidyltransferase, EC 2.7.8.8
   L-Serine + CDP-1,2-dianteisopentadecanoylglycerol => CMP + H+ + Dianteisopentadecanoylphosphatidylserine  (cytosol)

190. anteisopentadecanoyl-CDPdiacylglycerol:sn-glycerol-3-phosphate 3-phosphatidyltransferase, EC 2.7.8.5
   Glycerol-3-phosphate + CDP-1,2-dianteisopentadecanoylglycerol => CMP + Dianteisopentadecanoylphosphatidylglycerophosphate  (cytosol)

191. anteisopentadecanoyl-Phosphatidylglycerophosphate phosphohydrolase, EC 3.1.3.27
   H2O + Dianteisopentadecanoylphosphatidylglycerophosphate => Phosphate + H+ + Dianteisopentadecanoylphosphatidylglycerol  (cytosol)

192. anteisopentadecanoyl-phosphatidic acid phosphatase, EC 3.1.3.4
   H2O + 1,2-dianteisopentadecanoyl-sn-glycerol 3-phosphate => Phosphate + H+ + 1,2-Dianteisopentadecanoyl-sn-glycerol  (cytosol)

193. anteisopentadecanoyl-Diacylglycerol kinase, EC 2.7.1.107
   ATP + 1,2-Dianteisopentadecanoyl-sn-glycerol => ADP + 1,2-dianteisopentadecanoyl-sn-glycerol 3-phosphate  (cytosol)

194. isohexadecanoyl-glycerol-3-phosphate O-acyltransferase, EC 2.3.1.15
   Glycerol-3-phosphate + fa6coa => CoA + 1-isohexadecanoyl-sn-glycerol 3-phosphate  (cytosol)

195. isohexadecanoyl-1-acylglycerol-3-phosphate O-acyltransferase, EC 2.3.1.51
   fa6coa + 1-isohexadecanoyl-sn-glycerol 3-phosphate => CoA + 1,2-diisohexadecanoyl-sn-glycerol 3-phosphate  (cytosol)

196. isohexadecanoyl-phosphatidate cytidylyltransferase, EC 2.7.7.41
   CTP + 1,2-diisohexadecanoyl-sn-glycerol 3-phosphate <=> PPi + CDP-1,2-diisohexadecanoylglycerol  (cytosol)

197. isohexadecanoyl-CDPdiacylglycerol-serine O-phosphatidyltransferase, EC 2.7.8.8
   L-Serine + CDP-1,2-diisohexadecanoylglycerol => CMP + H+ + Diisohexadecanoylphosphatidylserine  (cytosol)

198. isohexadecanoyl-CDPdiacylglycerol:sn-glycerol-3-phosphate 3-phosphatidyltransferase, EC 2.7.8.5
   Glycerol-3-phosphate + CDP-1,2-diisohexadecanoylglycerol => CMP + Diisohexadecanoylphosphatidylglycerophosphate  (cytosol)

199. isohexadecanoyl-Phosphatidylglycerophosphate phosphohydrolase, EC 3.1.3.27
   H2O + Diisohexadecanoylphosphatidylglycerophosphate => Phosphate + H+ + Diisohexadecanoylphosphatidylglycerol  (cytosol)

200. isohexadecanoyl-phosphatidic acid phosphatase, EC 3.1.3.4
   H2O + 1,2-diisohexadecanoyl-sn-glycerol 3-phosphate => Phosphate + H+ + 1,2-Diisohexadecanoyl-sn-glycerol  (cytosol)

201. isohexadecanoyl-Diacylglycerol kinase, EC 2.7.1.107
   ATP + 1,2-Diisohexadecanoyl-sn-glycerol => ADP + 1,2-diisohexadecanoyl-sn-glycerol 3-phosphate  (cytosol)

202. palmitoyl-1-acylglycerol-3-phosphate O-acyltransferase, EC 2.3.1.51
   Palmitoyl-CoA + 1-hexadecanoyl-sn-glycerol 3-phosphate => CoA + 1,2-dihexadecanoyl-sn-glycerol 3-phosphate  (cytosol)

203. Phospholipase A2 (phosphatidate, n-C16:0) (periplasm), EC 3.1.1.4
   H2O + 1,2-dihexadecanoyl-sn-glycerol 3-phosphate => H+ + Palmitate + 1-hexadecanoyl-sn-glycerol 3-phosphate  (cytosol)

204. Phospholipase A2 (phosphatidate, n-C18:0) (periplasm), EC 3.1.1.4
   H2O + 1,2-dioctadecanoyl-sn-glycerol 3-phosphate => H+ + ocdca + 1-octadecanoyl-sn-glycerol 3-phosphate  (cytosol)

205. Lysophospholipase L1 (2-acylglycerophosphotidate, n-C18:0) (periplasm), EC 3.1.1.5
   H2O + 1-octadecanoyl-sn-glycerol 3-phosphate => H+ + Glycerol-3-phosphate + ocdca  (cytosol)

206. Lysophospholipase L2 (2-acylglycerophosphoglycerol, n-C18:0), EC 3.1.1.5
   H2O + 2-Acyl-sn-glycero-3-phosphoglycerol octadecanoyl => H+ + ocdca + Glycerophosphoglycerol  (cytosol)

207. Phospholipase A2 (phosphatidylglycerol, n-C18:0) (periplasm), EC 3.1.1.4
   H2O + Phosphatidylglycerol dioctadecanoyl => H+ + ocdca + 1-Acyl-sn-glycero-3-phosphoglycerol octadecanoyl  (cytosol)

208. Lysophospholipase L1 (2-acylglycerophosphoglycerol, n-C18:0) (periplasm), EC 3.1.1.5
   H2O + 1-Acyl-sn-glycero-3-phosphoglycerol octadecanoyl => H+ + ocdca + Glycerophosphoglycerol  (cytosol)

209. Phosphatidylserine syntase (n-C18:0), EC 2.7.8.8
   L-Serine + CDP-1,2-dioctadecanoylglycerol => CMP + H+ + phosphatidylserine dioctadecanoyl  (cytosol)

210. Phospholipase A2 (phosphatidate, n-C16:1) (periplasm), EC 3.1.1.4
   H2O + 1,2-dihexadec-9-enoyl-sn-glycerol 3-phosphate => H+ + hexadecenoate + 1-hexadec-9-enoyl-sn-glycerol 3-phosphate  (cytosol)

211. Lysophospholipase L1 (2-acylglycerophosphotidate, n-C16:1) (periplasm), EC 3.1.1.5
   H2O + 1-hexadec-9-enoyl-sn-glycerol 3-phosphate => H+ + Glycerol-3-phosphate + hexadecenoate  (cytosol)

212. myristoyl-1-acylglycerol-3-phosphate O-acyltransferase, EC 2.3.1.51
   Myristoyl-CoA + 1-tetradecanoyl-sn-glycerol 3-phosphate => CoA + 1,2-ditetradecanoyl-sn-glycerol 3-phosphate  (cytosol)

213. CDP-diacylglycerol synthetase (n-C14:0), EC 2.7.7.41
   CTP + 1,2-ditetradecanoyl-sn-glycerol 3-phosphate <=> PPi + CDP-1,2-ditetradecanoylglycerol  (cytosol)

214. Phosphatidylserine syntase (n-C14:0), EC 2.7.8.8
   L-Serine + CDP-1,2-ditetradecanoylglycerol => CMP + H+ + phosphatidylserine ditetradecanoyl  (cytosol)

215. Phosphatidate phosphatase (n-C14:0), EC 3.1.3.4
   H2O + 1,2-ditetradecanoyl-sn-glycerol 3-phosphate => Phosphate + H+ + 1,2-Diacyl-sn-glycerol ditetradecanoyl  (cytosol)

216. diacylglycerol kinase (n-C14:0), EC 2.7.1.107
   ATP + 1,2-Diacyl-sn-glycerol ditetradecanoyl => ADP + 1,2-ditetradecanoyl-sn-glycerol 3-phosphate  (cytosol)

217. Phospholipase A1 (phosphatidate, n-C14:0) (periplasm), EC 3.1.1.32
   H2O + 1,2-ditetradecanoyl-sn-glycerol 3-phosphate => H+ + Myristic acid + 2-tetradecanoyl-sn-glycerol 3-phosphate  (cytosol)

218. Lysophospholipase L2 (2-acylglycerophosphotidate, n-C14:0), EC 3.1.1.5
   H2O + 2-tetradecanoyl-sn-glycerol 3-phosphate => H+ + Glycerol-3-phosphate + Myristic acid  (cytosol)

219. Phospholipase A2 (phosphatidate, n-C14:0) (periplasm), EC 3.1.1.4
   H2O + 1,2-ditetradecanoyl-sn-glycerol 3-phosphate => H+ + Myristic acid + 1-tetradecanoyl-sn-glycerol 3-phosphate  (cytosol)

220. Lysophospholipase L1 (2-acylglycerophosphotidate, n-C14:1) (periplasm), EC 3.1.1.5
   H2O + 1-tetradec-7-enoyl-sn-glycerol 3-phosphate => H+ + Glycerol-3-phosphate + tetradecenoate  (cytosol)

221. CDP-diacylglycerol synthetase (n-C18:1), EC 2.7.7.41
   CTP + 1,2-dioctadec-11-enoyl-sn-glycerol 3-phosphate <=> PPi + CDP-1,2-dioctadec-11-enoylglycerol  (cytosol)

222. Phosphatidylserine syntase (n-C18:1), EC 2.7.8.8
   L-Serine + CDP-1,2-dioctadec-11-enoylglycerol => CMP + H+ + phosphatidylserine dioctadec-11-enoyl  (cytosol)

223. Phosphatidate phosphatase (n-C18:1), EC 3.1.3.4
   H2O + 1,2-dioctadec-11-enoyl-sn-glycerol 3-phosphate => Phosphate + H+ + 1,2-Diacyl-sn-glycerol dioctadec-11-enoyl  (cytosol)

224. diacylglycerol kinase (n-C18:1), EC 2.7.1.107
   ATP + 1,2-Diacyl-sn-glycerol dioctadec-11-enoyl => ADP + 1,2-dioctadec-11-enoyl-sn-glycerol 3-phosphate  (cytosol)

225. Phospholipase A1 (phosphatidate, n-C18:1) (periplasm), EC 3.1.1.32
   H2O + 1,2-dioctadec-11-enoyl-sn-glycerol 3-phosphate => H+ + octadecenoate + 2-octadec-11-enoyl-sn-glycerol 3-phosphate  (cytosol)

226. Lysophospholipase L2 (2-acylglycerophosphotidate, n-C18:1), EC 3.1.1.5
   H2O + 2-octadec-11-enoyl-sn-glycerol 3-phosphate => H+ + Glycerol-3-phosphate + octadecenoate  (cytosol)

227. Phospholipase A2 (phosphatidate, n-C18:1) (periplasm), EC 3.1.1.4
   H2O + 1,2-dioctadec-11-enoyl-sn-glycerol 3-phosphate => H+ + octadecenoate + 1-octadec-11-enoyl-sn-glycerol 3-phosphate  (cytosol)

228. CDP-diacylglycerol synthetase (n-C14:1), EC 2.7.7.41
   CTP + 1,2-ditetradec-7-enoyl-sn-glycerol 3-phosphate <=> PPi + CDP-1,2-ditetradec-7-enoylglycerol  (cytosol)

229. Phosphatidylserine syntase (n-C14:1), EC 2.7.8.8
   L-Serine + CDP-1,2-ditetradec-7-enoylglycerol => CMP + H+ + phosphatidylserine ditetradec-7-enoyl  (cytosol)

230. Phosphatidate phosphatase (n-C14:1), EC 3.1.3.4
   H2O + 1,2-ditetradec-7-enoyl-sn-glycerol 3-phosphate => Phosphate + H+ + 1,2-Diacyl-sn-glycerol ditetradec-7-enoyl  (cytosol)

231. diacylglycerol kinase (n-C14:1), EC 2.7.1.107
   ATP + 1,2-Diacyl-sn-glycerol ditetradec-7-enoyl => ADP + 1,2-ditetradec-7-enoyl-sn-glycerol 3-phosphate  (cytosol)

232. Phospholipase A1 (phosphatidate, n-C14:1) (periplasm), EC 3.1.1.32
   H2O + 1,2-ditetradec-7-enoyl-sn-glycerol 3-phosphate => H+ + tetradecenoate + 2-tetradec-7-enoyl-sn-glycerol 3-phosphate  (cytosol)

233. Lysophospholipase L2 (2-acylglycerophosphotidate, n-C14:1), EC 3.1.1.5
   H2O + 2-tetradec-7-enoyl-sn-glycerol 3-phosphate => H+ + Glycerol-3-phosphate + tetradecenoate  (cytosol)

234. Phospholipase A2 (phosphatidate, n-C14:1) (periplasm), EC 3.1.1.4
   H2O + 1,2-ditetradec-7-enoyl-sn-glycerol 3-phosphate => H+ + tetradecenoate + 1-tetradec-7-enoyl-sn-glycerol 3-phosphate  (cytosol)

235. 1-tetradecanoyl-sn-glycerol 3-phosphate O-acyltransferase (n-C12:0), EC 2.3.1.51
   Dodecanoyl-ACP + 1-dodecanoyl-sn-glycerol 3-phosphate => ACP + 1,2-didodecanoyl-sn-glycerol 3-phosphate  (cytosol)

236. Phosphatidate phosphatase (n-C12:0), EC 3.1.3.4
   H2O + 1,2-didodecanoyl-sn-glycerol 3-phosphate => Phosphate + H+ + 1,2-Diacyl-sn-glycerol didodecanoyl  (cytosol)

237. diacylglycerol kinase (n-C12:0), EC 2.7.1.107
   ATP + 1,2-Diacyl-sn-glycerol didodecanoyl => ADP + 1,2-didodecanoyl-sn-glycerol 3-phosphate  (cytosol)

238. Phospholipase A1 (phosphatidate, n-C12:0) (periplasm), EC 3.1.1.32
   H2O + 1,2-didodecanoyl-sn-glycerol 3-phosphate => H+ + ddca + 2-dodecanoyl-sn-glycerol 3-phosphate  (cytosol)

239. Lysophospholipase L2 (2-acylglycerophosphotidate, n-C12:0), EC 3.1.1.5
   H2O + 2-dodecanoyl-sn-glycerol 3-phosphate => H+ + Glycerol-3-phosphate + ddca  (cytosol)

240. Phospholipase A2 (phosphatidate, n-C12:0) (periplasm), EC 3.1.1.4
   H2O + 1,2-didodecanoyl-sn-glycerol 3-phosphate => H+ + ddca + 1-dodecanoyl-sn-glycerol 3-phosphate  (cytosol)

241. Lysophospholipase L1 (2-acylglycerophosphotidate, n-C12:0) (periplasm), EC 3.1.1.5
   H2O + 1-dodecanoyl-sn-glycerol 3-phosphate => H+ + Glycerol-3-phosphate + ddca  (cytosol)

242. Phospholipase A2 (phosphatidylglycerol, n-C12:0) (periplasm), EC 3.1.1.4
   H2O + Phosphatidylglycerol didodecanoyl => H+ + ddca + 1-Acyl-sn-glycero-3-phosphoglycerol dodecanoyl  (cytosol)

243. Lysophospholipase L1 (2-acylglycerophosphoglycerol, n-C12:0) (periplasm), EC 3.1.1.5
   H2O + 1-Acyl-sn-glycero-3-phosphoglycerol dodecanoyl => H+ + ddca + Glycerophosphoglycerol  (cytosol)

244. Phosphatidylserine syntase (n-C12:0), EC 2.7.8.8
   L-Serine + CDP-1,2-didodecanoylglycerol => CMP + H+ + phosphatidylserine didodecanoyl  (cytosol)

245. ribonucleoside-triphosphate reductase (CTP) (flavodoxin)
   CTP + flavodoxin (reduced) <=> H2O + dCTP + flavodoxin (oxidized)  (cytosol)

246. flavodoxin reductase (NADPH), EC 1.18.1.2
   NADPH + H+ + flavodoxin (oxidized) <=> NADP + flavodoxin (reduced)  (cytosol)

247. ribonucleoside-triphosphate reductase (ATP) (flavodoxin)
   ATP + flavodoxin (reduced) <=> H2O + dATP + flavodoxin (oxidized)  (cytosol)

248. rxn90003, EC 2.7.2.3
   H+ + dATP + 3-Phosphoglycerate <=> dADP + 1,3-Bisphospho-D-glycerate  (cytosol)

249. 3-Phospho-D-glyceroyl phosphate phosphohydrolase, EC 3.6.1.7
   H2O + 1,3-Bisphospho-D-glycerate => Phosphate + 2 H+ + 3-Phosphoglycerate  (cytosol)

250. rxn90002, EC 2.7.2.3
   H+ + 3-Phosphoglycerate + dGTP <=> 1,3-Bisphospho-D-glycerate + dGDP  (cytosol)

251. mevalonate kinase (ctp), EC 2.7.1.36
   CTP + Mevalonic acid => CDP + 5-phosphomevalonate  (cytosol)

252. phosphopantothenate-cysteine ligase, EC 6.3.2.5
   CTP + L-Cysteine + 4-phosphopantothenate => Phosphate + H+ + CDP + (R)-4'-Phosphopantothenoyl-L-cysteine  (cytosol)

253. Acetamide amidohydrolase, EC 3.5.1.4
   H2O + Acetamide => NH3 + Acetate  (cytosol)

254. ATP:D-fructose 6-phosphotransferase, EC 2.7.1.1, 2.7.1.4
   ATP + D-Fructose => ADP + D-fructose-6-phosphate  (cytosol)

255. Pyrophosphate:D-fructose-6-phosphate 1-phosphotransferase, EC 2.7.1.90
   PPi + D-fructose-6-phosphate => Phosphate + H+ + D-fructose-1,6-bisphosphate  (cytosol)

256. D-Glucose-6-phosphate ketol-isomerase, EC 5.3.1.9
   D-glucose-6-phosphate <=> D-fructose-6-phosphate  (cytosol)

257. trans-1,2-dihydrobenzene-1,2-diol:NADP+ oxidoreductase, EC 1.3.1.20
   NADP + trans-1,2-Dihydrobenzene-1,2-diol => NADPH + H+ + Catechol  (cytosol)

258. 6-Phospho-beta-D-glucosyl-(1,4)-D-gluxose glucohydrolase, EC 3.2.1.86
   H2O + cellobiose 6-phoshate => D-Glucose + D-glucose-6-phosphate  (cytosol)

259. Amylomaltase (maltohexaose), EC 2.4.1.25
   Maltose + Maltohexaose <=> D-Glucose + Maltoheptaose  (cytosol)

260. Glucokinase, EC 2.7.1.2
   ATP + D-Glucose => ADP + beta-D-Glucose 6-phosphate  (cytosol)

261. beta-glucosidase (methyl-alpha-D-glucoside), EC 3.2.1.21
   H2O + alpha-Methyl-D-glucoside <=> D-Glucose + Methanol  (cytosol)

262. beta-glucosidase, EC 3.2.1.21
   H2O + beta-Methylglucoside <=> D-Glucose + Methanol  (cytosol)

263. Protein-L-glutamate-O4-methyl-ester acylhydrolase, EC 3.1.1.61
   H2O + Protein glutamate methyl ester <=> H+ + Methanol + Protein glutamate  (cytosol)

264. S-Adenosyl-L-methionine:protein-L-glutamate O-methyltransferase, EC 2.1.1.80
   S-Adenosyl-L-methionine + Protein glutamate => S-Adenosyl-homocysteine + Protein glutamate methyl ester  (cytosol)

265. Glycerophosphodiester glycerophosphohydrolase, EC 3.1.4.46
   H2O + Glycerophosphodiester => Alcohol + Glycerol-3-phosphate  (cytosol)

266. Glycerone phosphate phosphohydrolase (alkaline optimum), EC 3.1.3.1
   H2O + Glycerone-phosphate => Phosphate + H+ + Glycerone  (cytosol)

267. Dethiobiotin:sulfur sulfurtransferase, EC 2.8.1.6
   2 S + Dethiobiotin => BIOT + H2S  (cytosol)

268. Biotin:apo-[acetyl-CoA:carbondioxide ligase (ADP-forming)] ligase, EC 6.3.4.15
   ATP + H+ + BIOT + Apo-[acetyl-CoA carboxylase] => PPi + AMP + Holo-[acetyl-CoA carboxylase]  (cytosol)

269. D-Galactose:NAD+ 1-oxidoreductase, EC 1.1.1.21
   NADH + Dulcose => NAD + 3 H+ + Galactose  (cytosol)

270. aldose-1-epimerase, EC 5.1.3.3
   beta D-Galactose <=> Galactose  (cytosol)

271. D-Galactose:NADP+ 1-oxidoreductase, EC 1.1.1.21
   NADPH + Dulcose => NADP + 3 H+ + Galactose  (cytosol)

272. sn-Glycero-3-phospho-1-inositol glycerophosphohydrolase, EC 3.1.4.44, 3.1.4.46
   H2O + sn-glycero-3-Phospho-1-inositol => Glycerol-3-phosphate + L-Inositol  (cytosol)

273. 5-Methyltetrahyfrofolate:(acceptor) oxidoreductase, EC 1.5.1.20, 1.7.99.5
   5-10-Methylenetetrahydrofolate + FADH2 <=> FAD + 5-Methyltetrahydrofolate  (cytosol)

274. Phenol sulfate sulfohydrolase, EC 3.1.6.1
   H2O + Arylsulfate => Sulfate + H+ + Phenol  (cytosol)

275. Sulfate adenyltransferase, EC 2.7.7.4
   H2O + ATP + GTP + Sulfate => Phosphate + PPi + GDP + APS  (cytosol)

276. S-(5-deoxy-D-ribos-5-yl)-L-homocysteine homocysteine-lyase, EC 4.4.1.21
   H2O + S-Ribosylhomocysteine => D-Ribose + Homocysteine  (cytosol)

277. citrate hydro-lyase, EC 4.2.1.3
   Citrate <=> Isocitrate  (cytosol)

278. Lactose 6-phosphate galactohydrolase, EC 3.2.1.23
   H2O + Lactose-6-phosphate => Phosphate + H+ + LACT  (cytosol)

279. Lactose galactohydrolase, EC 3.2.1.108, 3.2.1.23
   H2O + LACT => D-Glucose + Galactose  (cytosol)

280. butanoate:NAD+ delta2-oxidoreductase, EC 1.3.1.31
   NADH + H+ + 2-Butenoate => NAD + Butyrate  (cytosol)

281. Dihydrolipoamide:NAD+ oxidoreductase, EC 1.8.1.4
   NAD + Dihydrolipoamide <=> NADH + H+ + Lipoamide  (cytosol)

282. Isomaltose 6-alpha-D-glucanohydrolase, EC 3.2.1.10
   H2O + Brachiose => 2 D-Glucose  (cytosol)

283. N-Acyl-O-acetylneuraminate O-acetylesterase, EC 3.1.1.53
   H2O + N-Acetyl-O-acetylneuraminate => Acetate + H+ + Neu5Ac  (cytosol)

284. 3-Hydroxy-2-methylpropanoate:NAD+ oxidoreductase, EC 1.1.1.31, 1.1.1.35
   NADH + H+ + 3-Oxo-2-methylpropanoate => NAD + 3-Hydroxyisobutyrate  (cytosol)

285. Pyrimidine-5'-nucleotide phosphoribo(deoxyribo)hydrolase, EC 3.2.2.10
   H2O + Pyrimidine 5'-nucleotide => 3 H+ + ribose-5-phosphate + Pyrimidine  (cytosol)

286. Purine nucleoside:orthophosphate ribosyltransferase, EC 2.4.2.1
   Phosphate + H+ + Nebularine <=> Purine + Ribose 1-phosphate  (cytosol)

287. Shikimate:NADP+ 5-oxidoreductase, EC 1.1.1.25
   NADPH + H+ + 5-Dehydroshikimate => NADP + Shikimate  (cytosol)

288. Allantoin amidohydrolase, EC 3.5.2.5
   H2O + Allantoin => H+ + Allantoate  (cytosol)

289. Lactaldehyde:NAD+ 1-oxidoreductase, EC 1.1.1.21
   NADH + H+ + 2-Oxopropanal => NAD + Lactaldehyde  (cytosol)

290. Propane-1,2-diol:NAD+ 1-oxidoreductase, EC 1.1.1.21
   NADPH + H+ + Lactaldehyde => NADP + 1,2-Propanediol  (cytosol)

291. D-O-Phosphoserine phosphohydrolase, EC 3.1.3.3
   H2O + D-O-Phosphoserine => Phosphate + H+ + D-Serine  (cytosol)

292. 2-Propyn-1-al:NAD+ oxidoreductase, EC 1.2.1.3
   H2O + NAD + 2-Propyn-1-al => NADH + 2 H+ + Propynoate  (cytosol)

293. dTDPglucose 4-epimerase, EC 5.1.3.2
   dTDPglucose <=> dTDP-galactose  (cytosol)

294. 2-Acetolactate methylmutase, EC 5.4.99.3, 1.1.1.86
   2-Oxo-3-hydroxyisovalerate => ALCTT  (cytosol)

295. 3'-Ribonucleotide phosphohydrolase, EC 3.1.3.6
   H2O + 3'-Ribonucleotide => Phosphate + H+ + Ribonucleoside  (cytosol)

296. (2R,3S)-2,3-dimethylmalate hydro-lyase (dimethylmaleate-forming), EC 4.2.1.85
   (2R,3S)-2,3-Dimethylmalate <=> H2O + Dimethylmaleic acid  (cytosol)

297. 1-Palmitoylglycerol-3-phosphate:NADP+ oxidoreductase, EC 1.1.1.101
   NADPH + H+ + Palmitoylglycerone phosphate => NADP + 1-Palmitoylglycerol 3-phosphate  (cytosol)

298. Nucleoside-2',3'-cyclic-phosphate 3'-nucleotidohydrolase, EC 3.1.4.16
   H2O + 2',3'-Cyclic nucleotide => Nucleoside 3'-phosphate  (cytosol)

299. Galactosylglycerol galactohydrolase, EC 3.2.1.23
   H2O + Galactosylglycerol => Glycerol + Galactose  (cytosol)

300. (S,S)-Butane-2,3-diol:NAD+ oxidoreductase, EC 1.1.1.76
   NAD + (S,S)-2,3-Butanediol <=> NADH + H+ + (S)-Acetoin  (cytosol)

301. Digalactosylceramide galactohydrolase, EC 3.2.1.22
   H2O + Digalactosylceramide => Galactose + Cerebroside  (cytosol)

302. N-Acetylmuramoyl-Ala amidohydrolase, EC 3.5.1.28
   H2O + N-Acetylmuramoyl-Ala <=> L-Alanine + N-Acetyl-D-muramoate  (cytosol)

303. N-Acetylmuramoyl-Ala amidohydrolase, EC 3.5.1.28
   H2O + N-Acetylmuramoyl-Ala <=> L-Alanine + N-Acetylmuramate  (cytosol)

304. Trihexosylceramide N-acetylhexosaminohydrolase, EC 3.2.1.52
   H2O + Globoside => N-Acetyl-D-chondrosamine + Trihexosylceramide  (cytosol)

305. 3-Phospho-D-erythronate hydro-lyase, EC 4.2.1.11
   3-Phospho-D-erythronate <=> H2O + Phosphoenol-4-deoxy-3-tetrulosonate  (cytosol)

306. (S)-4-Amino-5-oxopentanoate:NADP+ 5-oxidoreductase, EC 1.2.1.41
   NADP + Phosphate + L-Glutamate1-semialdehyde <=> NADPH + L-Glutamyl 1-phosphate  (cytosol)

307. Glycodeoxycholate amidohydrolase, EC 3.5.1.24
   H2O + Glycodeoxycholate <=> Glycine + Deoxycholate  (cytosol)

308. aminopeptidase (pro-gly), EC 3.4.11.2
   H2O + L-Prolinylglycine <=> Glycine + L-Proline  (cytosol)

309. thiazole phosphate synthesis (xylulose 5-phosphate), yeast-specific
   Glycine + H+ + L-Cysteine + D-Xylulose5-phosphate + O-Acetyl-L-homoserine => 3 H2O + CO2 + NH3 + Pyruvate + Acetate + GABA + 4-Methyl-5--2-phosphoethyl-thiazole  (cytosol)

310. proline oxidase, EC 1.5.1.2
   L-Proline + Ubiquinone-8 => H+ + 1-Pyrroline-5-carboxylate + Ubiquinol-8  (cytosol)

311. Taurodeoxycholate amidohydrolase, EC 3.5.1.24
   H2O + Taurodeoxycholate <=> Taurine + Deoxycholate  (cytosol)

312. ATP:L-methione S-adenosyltransferase, EC 2.5.1.6
   H2O + ATP + Selenomethionine <=> Phosphate + PPi + Se-Adenosylselenomethionine  (cytosol)

313. dTDP-6-deoxy-L-mannose:NADP+ 4-oxidoreductase, EC 1.1.1.133
   NADPH + H+ + GDP-4-oxo-L-rhamnose => NADP + GDP-L-rhamnose  (cytosol)

314. 4-Carboxy-4-hydroxy-2-oxoadipate hydro-lyase, EC 4.2.1.80
   4-Carboxy-4-hydroxy-2-oxoadipate <=> H2O + 4-Carboxy-2-oxo-3-hexenedioate  (cytosol)

315. rxn03282, EC 1.1.1.1
   NAD + 5beta-Cholestane-3alpha,7alpha,26-triol <=> NADH + H+ + 3alpha,7alpha-Dihydroxy-5beta-cholestan-26-al  (cytosol)

316. 3alpha,7alpha-Dihydroxy-5beta-cholestan-26-al:NAD+ oxidoreductase, EC 1.2.1.3
   H2O + NAD + 3alpha,7alpha-Dihydroxy-5beta-cholestan-26-al => NADH + 2 H+ + 3alpha,7alpha-Dihydroxy-5beta-cholestanate  (cytosol)

317. Propanoyl-CoA:acetyl-CoA C-acyltransferase, EC 2.3.1.16
   CoA + 3alpha,7alpha-Dihydroxy-5beta-24-oxocholestanoyl-CoA => Propionyl-CoA + Chenodeoxyglycocholoyl-CoA  (cytosol)

318. Se-Adenosylselenohomocysteine hydrolase, EC 3.3.1.1
   H2O + Se-Adenosylselenohomocysteine <=> Adenosine + Selenohomocysteine  (cytosol)

319. Bilirubin beta-diglucuronide glucuronosohydrolase, EC 3.2.1.31
   2 H2O + 4 H+ + Bilirubin-bisglucuronoside => 2 Glucuronate + D-Urobilinogen  (cytosol)

320. Bilirubin beta-diglucuronide glucuronosohydrolase, EC 1.-.-.-, 3.2.1.31
   2 H2O + 6 H+ + Bilirubin-bisglucuronoside + Donor <=> 2 Glucuronate + D-Urobilinogen + Oxidized donor  (cytosol)

321. donor:hydrogen-peroxide oxidoreductase, EC 1.11.1.7, 1.11.1.16
   H2O2 + Donor <=> 2 H2O + Oxidized donor  (cytosol)

322. Undecaprenyl-diphospho-N-acetylmuramoyl-(N-acetylglucosamine)-, EC 6.3.1.2
   ATP + NH3 + Undecaprenyl-diphospho-N-acetylmuramoyl--N-acetylglucosamine-L-ala-D-glu-meso-2-6-diaminopimeloyl-D-ala-D-ala => ADP + Phosphate + H+ + Undecaprenyl-diphospho-N-acetylmuramoyl-(N-acetylglucosamine)-L-alanyl-D-glutaminyl-meso-2,6-diaminopimeloyl-D-alanyl-D-alanine  (cytosol)

323. Gal-beta1->3GalNAc-beta1->4Gal-beta1->4Glc-beta1->1'Cer, EC 3.2.1.23
   H2O + GA1 => Galactose + GA2  (cytosol)

324. beta-D-Galactosyl-1,4-beta-D-glucosylceramide, EC 3.2.1.52
   H2O + GA2 => N-Acetyl-D-chondrosamine + LacCer  (cytosol)

325. rxn03548, EC 1.1.1.1
   trans-3-Chloro-2-propene-1-ol => 2 H+ + 3-Chloroallyl aldehyde  (cytosol)

326. ADPglucose:sn-glycerol-3-phosphate 2-beta-D-glucosyltransferase, EC 1.2.1.3
   H2O + 3-Chloroallyl aldehyde => 3 H+ + cis-3-Chloroacrylic acid  (cytosol)

327. rxn03549, EC 1.1.1.1
   cis-3-Chloro-2-propene-1-ol => 2 H+ + 3-Chloroallyl aldehyde  (cytosol)

328. rxn03609, EC 4.2.1.80
   H2O + 2-Oxohex-trans-4-enoate => 4-Hydroxy-2-oxohexanoate  (cytosol)

329. beta-D-Galactopyranosyl-(13)-N-acetyl-D-hexosamine:phosphate, EC 2.4.1.211
   Phosphate + H+ + Lacto-N-biose <=> N-Acetyl-D-glucosamine + D-Galactose 1-phosphate  (cytosol)

330. ATP:N-acetyl-D-glucosamine 1-phosphotransferase, EC 2.7.1.162
   ATP + N-Acetyl-D-glucosamine <=> ADP + N-Acetyl-D-glucosamine1-phosphate  (cytosol)

331. Methylmalonyl-CoA carboxy-lyase, EC 4.1.1.9
   H+ + Methylmalonyl-CoA => CO2 + Propionyl-CoA  (cytosol)

332. trans-hexaprenyltranstransferase, EC 2.5.1.30
   Isopentenyldiphosphate + all-trans-Hexaprenyl diphosphate => PPi + all-trans-Heptaprenyl diphosphate  (cytosol)

333. L-serine:NADP+ 3-oxidoreductase, EC 1.1.1.276
   NADPH + H+ + 2-Aminomalonate semialdehyde => NADP + L-Serine  (cytosol)

334. 2,3-Dihydroxybenzoate:L-serine ligase, EC 6.3.2.14
   ATP + L-Serine + 2,3-Dihydroxybenzoate => ADP + Phosphate + H+ + 2,3-Dihydroxy-N-benzoyl-L-serine  (cytosol)

335. 2,3-Dihydroxybenzoate:L-serine ligase, EC 6.3.2.14
   ATP + L-Serine + 2,3-Dihydroxybenzoate => PPi + AMP + 2,3-Dihydroxy-N-benzoyl-L-serine  (cytosol)

336. Phosphatidylserine syntase (Ecoli), EC 2.7.8.8
   L-Serine + CDP-diacylglycerol => CMP + phosphatidylserine (Ecoli)  (cytosol)

337. rxn04866, EC 1.1.1.271
   NADPH + H+ + GDP-4-keto-6-L-deoxygalactose => NADP + GDP-L-fucose  (cytosol)

338. L-iditol:NAD+ 2-oxidoreductase, EC 1.1.1.14
   NADH + H+ + L-Sorbose => NAD + L-Iditol  (cytosol)

339. di-trans,poly-cis-decaprenyl-diphosphate:isopentenyl-diphosphate, EC 2.5.1.31
   Isopentenyldiphosphate + all trans Decaprenyl diphosphate => PPi + Bactoprenyl diphosphate  (cytosol)

340. murein polymerizing transglycosylase 2 (three linked units)
   Undecaprenyl-diphospho-N-acetylmuramoyl--N-acetylglucosamine-L-ala-D-glu-meso-2-6-diaminopimeloyl-D-ala-D-ala + two linked disacharide pentapeptide murein units (uncrosslinked, middle of chain) <=> Bactoprenyl diphosphate + three linked disacharide pentapeptide murein units (uncrosslinked, middle of chain)  (cytosol)

341. murein crosslinking transpeptidase 1A:(A2pm->D-ala) (periplasm)
   three linked disacharide pentapeptide murein units (uncrosslinked, middle of chain) <=> 2 D-Alanine + three disacharide linked murein units (pentapeptide crosslinked tetrapeptide (A2pm->D-ala) tetrapeptide corsslinked tetrapeptide (A2pm->D-ala)) (middle of chain)  (cytosol)

342. murein D,D-carboxypeptidase (murein5px4p) (periplasm), EC 3.4.16.4
   H2O + two disacharide linked murein units, pentapeptide crosslinked tetrapeptide (A2pm->D-ala) (middle of chain) <=> D-Alanine + two disacharide linked murein units, tetrapeptide corsslinked tetrapeptide (A2pm->D-ala) (middle of chain)  (cytosol)

343. murein D,D-carboxypeptidase (murein5px4px4p) (periplasm), EC 3.4.16.4
   H2O + three disacharide linked murein units (pentapeptide crosslinked tetrapeptide (A2pm->D-ala) tetrapeptide corsslinked tetrapeptide (A2pm->D-ala)) (middle of chain) <=> D-Alanine + three disacharide linked murein units (tetrapeptide crosslinked tetrapeptide (A2pm->D-ala) & tetrapeptide corsslinked tetrapeptide (A2pm->D-ala)) (middle of chain)  (cytosol)

344. murein D,D-carboxypeptidase (murein5p5p) (periplasm), EC 3.4.16.4
   H2O + two linked disacharide pentapeptide murein units (uncrosslinked, middle of chain) <=> D-Alanine + two linked disacharide pentapeptide and tetrapeptide murein units (uncrosslinked, middle of chain)  (cytosol)

345. murein D,D-carboxypeptidase (murein5p4p) (periplasm), EC 3.4.16.4
   H2O + two linked disacharide pentapeptide and tetrapeptide murein units (uncrosslinked, middle of chain) <=> D-Alanine + two linked disacharide tetrapeptide murein units (uncrosslinked, middle of chain)  (cytosol)